Organism: Granulicatella balaenopterae. Proteins placed by automatic annotation (unreviewed entries).

Member: mannonate dehydratase (EC 4.2.1.8). Genes: uxuA (SAMN05421767_15018, A0A1H9P681)
  D-mannonate = 2-dehydro-3-deoxy-D-gluconate + H2O [RHEA:20097]

Pathway: pentose and glucuronate interconversion (carbohydrate metabolism) in Granulicatella balaenopterae.
